A KEGG organism pathway
Organism: Mannheimia bovis (Prokaryotes > Bacteria > other Gammaproteobacteria > Mannheimia)
Projected from a reference pathway through KEGG orthologs, so not all of it need apply to this organism.

## Interactions and regulation (reference wiring, genes placed by orthology)
- Key: -> activation, -| inhibition, => induced expression, =| repressed expression, --- binding, -+- dissociation, ..> indirect effect, -/- lost interaction, ... state change.
- ICJ55_08445 [sapA] --- ICJ55_08440 [sapB]
- cpxA -> ICJ55_07745 [cpxR]
- ICJ55_07745 [cpxR] => ICJ55_05605 [amiABC]; ICJ55_00800 [dsbA]
- ICJ55_08430 [sapD] --- ICJ55_08440 [sapB]
- ICJ55_09955 [sapF] --- ICJ55_08435 [sapC]
- ICJ55_07010 [acrA] --- ICJ55_07015 [acrB]
- lpxA -> KDO2-lipid A

## Genes
- ICJ55_08445: ABC transporter substrate-binding protein [K19226]
- ICJ55_08440: ABC transporter permease subunit [K19227]
- ICJ55_08435: ABC transporter permease subunit [K19228]
- ICJ55_08430: ATP-binding cassette domain-containing protein [K19229]
- ICJ55_09955: ATP-binding cassette domain-containing protein [K19230]
- cpxA (ICJ55_07740): envelope stress sensor histidine kinase CpxA [K07640; EC 2.7.13.3]
- ICJ55_07745: response regulator [K07662]
- ICJ55_05605: N-acetylmuramoyl-L-alanine amidase [K01448; EC 3.5.1.28]
- ICJ55_00800: DsbA family protein [K03673; EC 1.8.4.15]
- ICJ55_07010: efflux RND transporter periplasmic adaptor subunit [K03585]
- ICJ55_07015: efflux RND transporter permease subunit [K18138]
- lpxA (ICJ55_08785): acyl-ACP--UDP-N-acetylglucosamine O-acyltransferase [K00677; EC 2.3.1.129]

The pathway described above: Cationic antimicrobial peptide (CAMP) resistance - Mannheimia bovis
KEGG pathway mbos01503
Class: Human Diseases > Drug resistance: antimicrobial
